Organism: Lonicera japonica
Source: MapMan bin assignment (PLAZA 5.0)

Genes assigned to this bin (2):
- Lj4A43T54
- Lj4A783G82

MapMan bin: Cytoskeleton organisation > plastid movement > actin filament reorganisation factor (JAC1)
Identifier: 20.5.6
Parent bin: Cytoskeleton organisation > plastid movement
